A KEGG organism pathway
Organism: Sphingopyxis sp. J-6 (Prokaryotes > Bacteria > Alphaproteobacteria > Sphingopyxis)
Projected from a reference pathway through KEGG orthologs, so not all of it need apply to this organism.

Genes:
* V6U71_09520: RNA pyrophosphohydrolase [K08311; EC 3.6.1.-]
* V6U71_21950: ribonuclease E/G [K08300; EC 3.1.26.12]
* eno (V6U71_06270): (GenBank) phosphopyruvate hydratase [K01689; EC 4.2.1.11]
* eno (V6U71_11270): (GenBank) phosphopyruvate hydratase [K01689; EC 4.2.1.11]
* pnp (V6U71_17905): (GenBank) polyribonucleotide nucleotidyltransferase [K00962; EC 2.7.7.8]
* V6U71_14515: DEAD/DEAH box helicase [K11927; EC 5.6.2.7]
* V6U71_09020: VacB/RNase II family 3'-5' exoribonuclease [K12573; EC 3.1.13.1]
* V6U71_02105: DEAD/DEAH box helicase [K05592; EC 5.6.2.7]
* recQ (V6U71_20710): (GenBank) DNA helicase RecQ [K03654; EC 5.6.2.4]
* rho (V6U71_19990): (GenBank) transcription termination factor Rho [K03628]
* V6U71_10255: ribonuclease J [K12574; EC 3.1.-.-]
* dnaK (V6U71_17135): (GenBank) molecular chaperone DnaK [K04043]
* groL (V6U71_12520): (GenBank) chaperonin GroEL [K04077; EC 5.6.1.7]
* groL (V6U71_13365): (GenBank) chaperonin GroEL [K04077; EC 5.6.1.7]
* hfq (V6U71_09950): (GenBank) RNA chaperone Hfq [K03666]
* V6U71_06540: RNA degradosome polyphosphate kinase [K00937; EC 2.7.4.1]
* ppk2 (V6U71_16155): (GenBank) polyphosphate kinase 2 [K22468; EC 2.7.4.34]
* V6U71_01870: CCA tRNA nucleotidyltransferase [K00970; EC 2.7.7.19]

This pathway is RNA degradation - Sphingopyxis sp. J-6.
KEGG pathway spjj03018
Class: Genetic Information Processing > Folding, sorting and degradation
